A KEGG organism pathway
Organism: Pseudofrankia inefficax (Prokaryotes > Bacteria > Actinomycetota > Pseudofrankia)
Derived from the reference map by orthology, which does not show that the pathway is active here.

[Reaction sequence 1]
Step 1: L-Glutamate => N-Acetyl-L-glutamate. Acetyl-CoA + L-Glutamate <=> CoA + N-Acetyl-L-glutamate (R00259, EC 2.3.1.1). Catalysed by glutamate N-acetyltransferase / amino-acid N-acetyltransferase: FraEuI1c_1713.
Step 2: N-Acetyl-L-glutamate => N-Acetyl-L-glutamate 5-phosphate. ATP + N-Acetyl-L-glutamate <=> ADP + N-Acetyl-L-glutamate 5-phosphate (R02649, EC 2.7.2.8). Catalysed by acetylglutamate kinase: FraEuI1c_1714.
Step 3: N-Acetyl-L-glutamate 5-phosphate => N-Acetyl-L-glutamate 5-semialdehyde. N-Acetyl-L-glutamate 5-semialdehyde + Orthophosphate + NADP+ <=> N-Acetyl-L-glutamate 5-phosphate + NADPH + H+ (R03443, EC 1.2.1.38). Catalysed by N-acetyl-gamma-glutamyl-phosphate reductase: FraEuI1c_1712.
Step 4: N-Acetyl-L-glutamate 5-semialdehyde => N-Acetylornithine. N-Acetylornithine + 2-Oxoglutarate <=> N-Acetyl-L-glutamate 5-semialdehyde + L-Glutamate (R02283, EC 2.6.1.11). Catalysed by acetylornithine/N-succinyldiaminopimelate aminotransferase: FraEuI1c_1715.
Step 5: N-Acetylornithine <=> L-Ornithine. N-Acetylornithine + L-Glutamate <=> L-Ornithine + N-Acetyl-L-glutamate (R02282, EC 2.3.1.35). Catalysed by glutamate N-acetyltransferase / amino-acid N-acetyltransferase: FraEuI1c_1713.

[Reaction sequence 2]
Step 1: Carbamoyl phosphate + L-Ornithine => L-Citrulline. Carbamoyl phosphate + L-Ornithine <=> Orthophosphate + L-Citrulline (R01398, EC 2.1.3.3). Catalysed by ornithine carbamoyltransferase: FraEuI1c_1716.
Step 2: L-Citrulline + L-Aspartate => N-(L-Arginino)succinate. ATP + L-Citrulline + L-Aspartate <=> AMP + Diphosphate + N-(L-Arginino)succinate (R01954, EC 6.3.4.5). Catalysed by argininosuccinate synthase: FraEuI1c_1720.
Step 3: N-(L-Arginino)succinate => L-Arginine + Fumarate. N-(L-Arginino)succinate <=> Fumarate + L-Arginine (R01086, EC 4.3.2.1). Catalysed by argininosuccinate lyase: FraEuI1c_1718.

[Reaction sequence 3 (genes listed for only part of it)]
Step 1: Ammonia => L-Glutamine. ATP + L-Glutamate + Ammonia <=> ADP + Orthophosphate + L-Glutamine (R00253, EC 6.3.1.2). Catalysed by glutamine synthetase: FraEuI1c_1746, FraEuI1c_1749, FraEuI1c_1750, FraEuI1c_5161, FraEuI1c_6813.
Step 2: L-Glutamine => Carbamoyl phosphate. 2 ATP + L-Glutamine + HCO3- + H2O <=> 2 ADP + Orthophosphate + L-Glutamate + Carbamoyl phosphate (R00575, EC 6.3.5.5). Catalysed by carbamoyl-phosphate synthase large subunit: FraEuI1c_1682; carbamoyl-phosphate synthase small subunit: FraEuI1c_1681.
Step 3: Carbamoyl phosphate => L-Citrulline. Reaction R01398 (FraEuI1c_1716), as in step 1 of reaction sequence 2.
Step 4: L-Citrulline => N-(L-Arginino)succinate. Reaction R01954 (FraEuI1c_1720), as in step 2 of reaction sequence 2.
Step 5: N-(L-Arginino)succinate => L-Arginine. Reaction R01086 (FraEuI1c_1718), as in step 3 of reaction sequence 2.
Step 6: L-Arginine => CO2 + Ammonia. Reaction R13308. No gene is listed for this step.

[Further reactions]
* L-Glutamate <=> Ammonia. L-Glutamate + NAD+ + H2O <=> 2-Oxoglutarate + Ammonia + NADH + H+ (R00243, EC 1.4.1.2, 1.4.1.3). Catalysed by glutamate dehydrogenase (NAD(P)+): FraEuI1c_0145; glutamate dehydrogenase: FraEuI1c_4640.
* L-Glutamate <=> Ammonia. L-Glutamate + NADP+ + H2O <=> 2-Oxoglutarate + Ammonia + NADPH + H+ (R00248, EC 1.4.1.3). Catalysed by glutamate dehydrogenase (NAD(P)+): FraEuI1c_0145.
* L-Glutamine => Ammonia. L-Glutamine + H2O <=> L-Glutamate + Ammonia (R00256, EC 6.3.5.5). Catalysed by carbamoyl-phosphate synthase large subunit: FraEuI1c_1682; carbamoyl-phosphate synthase small subunit: FraEuI1c_1681.
* Urea <=> Urea-1-carboxylate. ATP + Urea + HCO3- <=> ADP + Orthophosphate + Urea-1-carboxylate (R00774, EC 6.3.4.6). Catalysed by urea/guanidine carboxylase: FraEuI1c_3830.
* Urea-1-carboxylate => CO2. Urea-1-carboxylate + H2O <=> 2 CO2 + 2 Ammonia (R00005, EC 3.5.1.54). Catalysed by allophanate hydrolase: FraEuI1c_3831.
* Urea => Ammonia + HCO3-. Urea + 2 H2O <=> HCO3- + 2 Ammonia (R13420, EC 3.5.1.5). Catalysed by urease subunit alpha: FraEuI1c_5900; urease subunit beta: FraEuI1c_5899; urease subunit gamma: FraEuI1c_5898.
* 2-Oxoglutarate => L-Glutamate. L-Alanine + 2-Oxoglutarate <=> Pyruvate + L-Glutamate (R00258, EC 2.6.1.2). Catalysed by alanine-synthesizing transaminase: FraEuI1c_7119.
* 2-Oxoglutarate => L-Glutamate. L-Aspartate + 2-Oxoglutarate <=> Oxaloacetate + L-Glutamate (R00355, EC 2.6.1.1). Catalysed by aspartate aminotransferase: FraEuI1c_6242.

[Compounds on the reference map, across all species]
CO2; Ammonia; L-Glutamate; 2-Oxoglutarate; L-Aspartate; L-Arginine; L-Glutamine; L-Ornithine; Urea; Fumarate; Carbamoyl phosphate; L-Citrulline; N-Acetylornithine; N-Acetyl-L-glutamate; Urea-1-carboxylate; N-Acetyl-L-glutamate 5-semialdehyde; N-(L-Arginino)succinate; N-Acetyl-L-glutamate 5-phosphate; N-Acetyl-L-citrulline; LysW-L-glutamate; LysW-L-glutamyl 5-phosphate; LysW-L-glutamate 5-semialdehyde; LysW-L-ornithine

The pathway described above: Arginine biosynthesis - Pseudofrankia inefficax
KEGG pathway fri00220
Class: Metabolism > Amino acid metabolism

[Modules complete in this genome]
* Ornithine biosynthesis, glutamate => ornithine (M00028)
* Arginine biosynthesis, ornithine => arginine (M00844)

[Related pathways]
* Citrate cycle (TCA cycle); Pyrimidine metabolism; Alanine, aspartate and glutamate metabolism; Arginine and proline metabolism; D-Amino acid metabolism; Nitrogen metabolism
